Pathway: Amphetamine addiction - Artibeus jamaicensis (Jamaican fruit-eating bat)
KEGG pathway ajm05031
Organism: Artibeus jamaicensis (Jamaican fruit-eating bat) (Eukaryotes > Animals > Mammals > Chiroptera)
The steps and any description are KEGG's general ones. This genome's genes are matched to them by orthology.
Class: Human Diseases > Substance dependence

Interactions and regulation (reference wiring, genes placed by orthology)
  Dopamine activates DRD1/119046202 [DRD1]/119065577 [DRD1].
  Amfetamine (INN) inhibits MAOB/MAOA.
  PRKCA/PRKCB/PRKCG activates SLC6A3.
  SLC6A3 binds STX1A.
  L-Glutamate activates GRIN1 group (GRIN1, GRIN2A, GRIN2B, GRIN2C, GRIN2D, GRIN3A, GRIN3B) and GRIA1 group (GRIA1, GRIA2, GRIA3, GRIA4).
  Calcium cation binds CALM1 group (CALM1, CALML6, CALM3, CALML4, CALML3, CALM2, 119035940 [CALM], 119053333 [CALM], 119056493 [CALM], 119057312 [CALM]).
  CALM1 group activates CAMK2D group (CAMK2D, CAMK2G, CAMK2B, CAMK2A, CAMK4).
  CAMK2D group activates CREB1 group (CREB1, ATF2, ATF4, CREB3, CREB3L4, CREB3L3, CREB3L1, CREB3L2, CREB5, ATF6B, 119045974 [ATF4]).
  CREB1 group induces expression of PDYN, ARC and FOS.
  Amfetamine (INN) activates TH.
  Amfetamine (INN) activates CAMK2G group (CAMK2D, CAMK2G, CAMK2B, CAMK2A).
  CAMK2G group activates SLC6A3.
  DRD1/119046202 [DRD1]/119065577 [DRD1] activates GNAS/119055349 [GNAS].
  GNAS/119055349 [GNAS] activates ADCY5.
  ADCY5 activates 3',5'-Cyclic AMP.
  3',5'-Cyclic AMP activates PRKACA/PRKACB.
  PRKACA/PRKACB activates GRIA1 group, GRIN1 group and CACNA1C/CACNA1D by phosphorylation.
  PPP1R1B inhibits PPP1CC/PPP1CA/PPP1CB.
  PPP1CC/PPP1CA/PPP1CB inhibits CREB1 group by dephosphorylation.
  CALM1 group activates PPP3CB group (PPP3CB, PPP3CA, PPP3CC, PPP3R1, PPP3R2, 119054181 [PPP3R], 119063034 [PPP3R]).
  CREB1 group induces expression of FOSB.
  FOSB binds JUN, SIRT1 and HDAC2/HDAC1.
  FOSB represses expression of FOS.
  SIRT1 represses expression of FOS.
  HDAC2/HDAC1 represses expression of FOS.

Genes
  MAOB (119042157): amine oxidase [flavin-containing] B isoform X4 [K00274; EC 1.4.3.4]
  MAOA (119042158): amine oxidase [flavin-containing] A [K00274; EC 1.4.3.4]
  TH (119057534): tyrosine 3-monooxygenase isoform X1 [K00501; EC 1.14.16.2]
  DDC (119057328): aromatic-L-amino-acid decarboxylase isoform X1 [K01593; EC 4.1.1.28, 4.1.1.105]
  119035940: calmodulin-2/4 [K02183]
  CALM1 (119037894): calmodulin-1 [K02183]
  CALML6 (119050509): calmodulin-like protein 6 [K02183]
  119053333: calmodulin-2/4 [K02183]
  119056493: calmodulin-A-like [K02183]
  CALM3 (119056633): calmodulin-3 [K02183]
  CALML4 (119057111): calmodulin-like protein 4 isoform X4 [K02183]
  119057312: calmodulin-alpha-like [K02183]
  CALML3 (119057735): calmodulin-like protein 3 [K02183]
  CALM2 (119060885): calmodulin-2 [K02183]
  PRKCA (119036326): protein kinase C alpha type [K02677; EC 2.7.11.13]
  DRD1 (119036243): D(1A) dopamine receptor [K04144]
  119046202: D(1A) dopamine receptor-like [K04144]
  119065577: D(1A) dopamine receptor [K04144]
  PRKACA (119049690): cAMP-dependent protein kinase catalytic subunit alpha [K04345; EC 2.7.11.11]
  PRKACB (119062886): cAMP-dependent protein kinase catalytic subunit beta isoform X1 [K04345; EC 2.7.11.11]
  PPP3CB (119038093): serine/threonine-protein phosphatase 2B catalytic subunit beta isoform isoform X1 [K04348; EC 3.1.3.16]
  PPP3CA (119054082): protein phosphatase 3 catalytic subunit alpha isoform X1 [K04348; EC 3.1.3.16]
  PPP3CC (119054654): serine/threonine-protein phosphatase 2B catalytic subunit gamma isoform isoform X1 [K04348; EC 3.1.3.16]
  119045974: activating transcription factor of chaperone-like [K04374]
  ATF4 (119060217): cyclic AMP-dependent transcription factor ATF-4 [K04374]
  FOS (119049259): protein c-Fos [K04379]
  JUN (119051654): transcription factor Jun [K04448]
  ATF2 (119057201): cyclic AMP-dependent transcription factor ATF-2 isoform X1 [K04450]
  CAMK2D (119037697): calcium/calmodulin-dependent protein kinase type II subunit delta isoform X4 [K04515; EC 2.7.11.17]
  CAMK2G (119038077): calcium/calmodulin-dependent protein kinase type II subunit gamma isoform X6 [K04515; EC 2.7.11.17]
  CAMK2B (119052888): calcium/calmodulin-dependent protein kinase type II subunit beta isoform X2 [K04515; EC 2.7.11.17]
  CAMK2A (119061401): calcium/calmodulin-dependent protein kinase type II subunit alpha isoform X1 [K04515; EC 2.7.11.17]
  STX1A (119056357): syntaxin 1A [K04560]
  GNAS (119055313): guanine nucleotide-binding protein G(s) subunit alpha isoforms XLas isoform X1 [K04632]
  119055349: neuroendocrine secretory protein 55-like [K04632]
  CACNA1C (119051688): voltage-dependent L-type calcium channel subunit alpha-1C isoform X4 [K04850]
  CACNA1D (119041393): voltage-dependent L-type calcium channel subunit alpha-1D isoform X7 [K04851]
  SLC6A3 (119043343): sodium-dependent dopamine transporter isoform X2 [K05036]
  GRIA1 (119057963): glutamate receptor 1 isoform X1 [K05197]
  GRIA2 (119034644): glutamate receptor 2 isoform X1 [K05198]
  GRIA3 (119055847): glutamate receptor 3 isoform X1 [K05199]
  GRIA4 (119061181): glutamate receptor 4 isoform X1 [K05200]
  GRIN1 (119036136): glutamate receptor ionotropic, NMDA 1 isoform X1 [K05208]
  GRIN2A (119041361): glutamate receptor ionotropic, NMDA 2A isoform X1 [K05209]
  GRIN2B (119042816): glutamate receptor ionotropic, NMDA 2B [K05210]
  GRIN2C (119065316): glutamate receptor ionotropic, NMDA 2C isoform X1 [K05211]
  GRIN2D (119045219): glutamate receptor ionotropic, NMDA 2D [K05212]
  GRIN3A (119044846): glutamate receptor ionotropic, NMDA 3A [K05213]
  GRIN3B (119044589): glutamate receptor ionotropic, NMDA 3B [K05214]
  CAMK4 (119065119): calcium/calmodulin-dependent protein kinase type IV isoform X1 [K05869; EC 2.7.11.17]
  CREB1 (119064343): cyclic AMP-responsive element-binding protein 1 isoform X1 [K05870]
  HDAC2 (119038662): histone deacetylase 2 [K06067; EC 3.5.1.98]
  HDAC1 (119052290): histone deacetylase 1 [K06067; EC 3.5.1.98]
  PPP3R1 (119035024): calcineurin subunit B type 1 isoform X1 [K06268]
  PPP3R2 (119044841): calcineurin subunit B type 2 [K06268]
  119054181: calcineurin B-like protein 2 [K06268]
  119063034: calcineurin B-like protein 6 [K06268]
  PPP1CC (119040451): serine/threonine-protein phosphatase PP1-gamma catalytic subunit [K06269; EC 3.1.3.16]
  PPP1CA (119041883): serine/threonine-protein phosphatase PP1-alpha catalytic subunit [K06269; EC 3.1.3.16]
  PPP1CB (119050357): serine/threonine-protein phosphatase PP1-beta catalytic subunit [K06269; EC 3.1.3.16]
  ADCY5 (119039523): adenylate cyclase type 5 isoform X1 [K08045; EC 4.6.1.1]
  SLC18A2 (119040044): synaptic vesicular amine transporter [K08155]
  SLC18A1 (119054713): chromaffin granule amine transporter [K08155]
  FOSB (119051329): protein FosB isoform X1 [K09029]
  CREB5 (119035286): cyclic AMP-responsive element-binding protein 5 isoform X2 [K09047]
  CREB3 (119048742): cyclic AMP-responsive element-binding protein 3 isoform X1 [K09048]
  CREB3L4 (119061780): cyclic AMP-responsive element-binding protein 3-like protein 4 isoform X1 [K09048]
  CREB3L3 (119063765): cyclic AMP-responsive element-binding protein 3-like protein 3 isoform X1 [K09048]
  CREB3L1 (119064485): cyclic AMP-responsive element-binding protein 3-like protein 1 isoform X1 [K09048]
  CREB3L2 (119065205): cyclic AMP-responsive element-binding protein 3-like protein 2 [K09048]
  ATF6B (119053748): cyclic AMP-dependent transcription factor ATF-6 beta isoform X1 [K09049]
  SIRT1 (119048700): NAD-dependent protein deacetylase sirtuin-1 isoform X1 [K11411; EC 2.3.1.286]
  PPP1R1B (119045766): protein phosphatase 1 regulatory subunit 1B [K15494]
  PDYN (119046254): proenkephalin-B [K15840]
  ARC (119064763): activity-regulated cytoskeleton-associated protein [K15867]
  PRKCB (119043241): protein kinase C beta type isoform X1 [K19662; EC 2.7.11.13]
  PRKCG (119036009): protein kinase C gamma type [K19663; EC 2.7.11.13]
